Organism: Tellurirhabdus rosea U15T, genome GCF_026278345.1 (Bacteroidota); 10 of 11 orthologous groups of one pathway present.

- IlvA, Threonine deaminase (COG1171; EC 4.3.1.19): ORG26_RS10815 (WP_266369372.1, 422 aa), ORG26_RS20620 (WP_266365165.1, 312 aa)
  L-threonine = 2-oxobutanoate + NH4(+)
- IlvB, Acetolactate synthase large subunit (COG0028; EC 2.2.1.6): ORG26_RS10830 (WP_266369069.1, 580 aa)
  2 pyruvate + H(+) = (2S)-2-acetolactate + CO2
- IlvH, Acetolactate synthase small subunit (COG0440; EC 2.2.1.6): ORG26_RS10825 (WP_266369068.1, 177 aa)
  2 pyruvate + H(+) = (2S)-2-acetolactate + CO2
- IlvC, Ketol-acid reductoisomerase (COG0059; EC 1.1.1.86): ORG26_RS10820 (WP_266369067.1, 347 aa)
  (1) (2R)-2,3-dihydroxy-3-methylbutanoate + NADP(+) = (2S)-2-acetolactate + NADPH + H(+). (2) (2R,3R)-2,3-dihydroxy-3-methylpentanoate + NADP(+) = (S)-2-ethyl-2-hydroxy-3-oxobutanoate + NADPH + H(+)
- IlvD, Dihydroxyacid dehydratase (COG0129; EC 4.2.1.9): ORG26_RS02910 (WP_266367022.1, 569 aa), ORG26_RS10840 (WP_266369071.1, 566 aa)
  (2R)-2,3-dihydroxy-3-methylbutanoate = 3-methyl-2-oxobutanoate + H2O
- LeuA, Isopropylmalate synthase (COG0119; EC 2.3.3.13): ORG26_RS02145 (WP_266366878.1, 521 aa), ORG26_RS04195 (WP_266367275.1, 280 aa), ORG26_RS10800 (WP_266369062.1, 379 aa)
  3-methyl-2-oxobutanoate + acetyl-CoA + H2O = (2S)-2-isopropylmalate + CoA + H(+)
- LeuC, 3-isopropylmalate dehydratase large subunit (COG0065; EC 4.2.1.33): ORG26_RS02135 (WP_266366876.1, 468 aa)
  (2R,3S)-3-isopropylmalate = (2S)-2-isopropylmalate
- LeuD, 3-isopropylmalate dehydratase small subunit (COG0066; EC 4.2.1.33): ORG26_RS02140 (WP_266366877.1, 198 aa)
  (2R,3S)-3-isopropylmalate = (2S)-2-isopropylmalate
- IlvE, Branched-chain amino acid aminotransferase (COG0115; EC 2.6.1.42): ORG26_RS08070 (WP_266368308.1, 266 aa), ORG26_RS11525 (WP_266369255.1, 274 aa), ORG26_RS17350 (WP_266363978.1, 356 aa)
  L-leucine + 2-oxoglutarate = 4-methyl-2-oxopentanoate + L-glutamate
- AspB, Alanine aminotransferase (COG0436; EC 2.6.1.2): ORG26_RS01445 (WP_266366687.1, 405 aa), ORG26_RS15015 (WP_266363121.1, 405 aa), ORG26_RS19305 (WP_266364695.1, 385 aa)
  L-alanine + 2-oxoglutarate = pyruvate + L-glutamate
Not found in this genome: TyrB (COG1448)

Pathway or system: Isoleucine, leucine, valine biosynthesis.
